LPS O-antigen biosynthesis in Immundisolibacter cernigliae

Class: Bacterial outer membrane biogenesis. Proteins placed by automatic annotation (unreviewed entries).

Member: dTDP-4-dehydrorhamnose reductase (EC 1.1.1.133). Genes: PG2T_06150 (A0A1B1YSZ9)
  dTDP-beta-L-rhamnose + NADP(+) = dTDP-4-dehydro-beta-L-rhamnose + NADPH + H(+) [RHEA:21796]
